A KEGG organism pathway
Organism: Ruania alkalisoli (Prokaryotes > Bacteria > Actinomycetota > Ruania)
Genes are placed on KEGG's reference pathway by orthology. The organism may not use every step.

## Reaction sequence 1 (genes listed for only part of it)
(1) GTP => Formamidopyrimidine nucleoside triphosphate. GTP + H2O <=> Formamidopyrimidine nucleoside triphosphate (R00428, EC 3.5.4.16). Catalysed by GTP cyclohydrolase IA: folE (IM660_03650).
(2) Formamidopyrimidine nucleoside triphosphate => 2,5-Diaminopyrimidine nucleoside triphosphate. Formamidopyrimidine nucleoside triphosphate + H2O <=> 2,5-Diaminopyrimidine nucleoside triphosphate + Formate (R05046, EC 3.5.4.16). Catalysed by GTP cyclohydrolase IA: folE.
(3) 2,5-Diaminopyrimidine nucleoside triphosphate <=> 2,5-Diamino-6-(5'-triphosphoryl-3',4'-trihydroxy-2'-oxopentyl)-amino-4-oxopyrimidine (R05048, EC 3.5.4.16). Catalysed by GTP cyclohydrolase IA: folE.
(4) 2,5-Diamino-6-(5'-triphosphoryl-3',4'-trihydroxy-2'-oxopentyl)-amino-4-oxopyrimidine => 7,8-Dihydroneopterin 3'-triphosphate. 7,8-Dihydroneopterin 3'-triphosphate + H2O <=> 2,5-Diamino-6-(5'-triphosphoryl-3',4'-trihydroxy-2'-oxopentyl)-amino-4-oxopyrimidine (R04639, EC 3.5.4.16). Catalysed by GTP cyclohydrolase IA: folE.
(5) 7,8-Dihydroneopterin 3'-triphosphate => Dihydroneopterin phosphate. Reaction R04638. No gene is listed for this step.
(6) Dihydroneopterin phosphate => 7,8-Dihydroneopterin. Reaction R04621. No gene is listed for this step.
(7) 7,8-Dihydroneopterin => 6-(Hydroxymethyl)-7,8-dihydropterin. 7,8-Dihydroneopterin <=> Glycolaldehyde + 6-(Hydroxymethyl)-7,8-dihydropterin (R03504, EC 4.1.2.25). Catalysed by dihydroneopterin aldolase / 2-amino-4-hydroxy-6-hydroxymethyldihydropteridine diphosphokinase: folK (IM660_03660).
(8) 6-(Hydroxymethyl)-7,8-dihydropterin => 6-Hydroxymethyl-7,8-dihydropterin diphosphate. ATP + 6-(Hydroxymethyl)-7,8-dihydropterin <=> AMP + 6-Hydroxymethyl-7,8-dihydropterin diphosphate (R03503, EC 2.7.6.3). Catalysed by dihydroneopterin aldolase / 2-amino-4-hydroxy-6-hydroxymethyldihydropteridine diphosphokinase: folK.
(9) From the product of step 7: 6-(Hydroxymethyl)-7,8-dihydropterin => Dihydropteroate. 6-(Hydroxymethyl)-7,8-dihydropterin + 4-Aminobenzoate <=> Dihydropteroate + H2O (R03066, EC 2.5.1.15). Catalysed by dihydropteroate synthase: folP (IM660_03655), folP (IM660_05000).
(10) From the product of step 8: 6-Hydroxymethyl-7,8-dihydropterin diphosphate => Dihydropteroate. 6-Hydroxymethyl-7,8-dihydropterin diphosphate + 4-Aminobenzoate <=> Diphosphate + Dihydropteroate (R03067, EC 2.5.1.15). Catalysed by dihydropteroate synthase: folP.
(11) Dihydropteroate => Dihydrofolate. ATP + Dihydropteroate + L-Glutamate <=> ADP + Orthophosphate + Dihydrofolate (R02237, EC 6.3.2.12, 6.3.2.17). Catalysed by dihydrofolate synthase / folylpolyglutamate synthase: IM660_07270.
(12) Dihydrofolate <=> Tetrahydrofolate. Tetrahydrofolate + NAD+ <=> Dihydrofolate + NADH + H+ (R00936, EC 1.5.1.3). Catalysed by dihydrofolate reductase: IM660_05885. Alternatively: Tetrahydrofolate + NADP+ <=> Dihydrofolate + NADPH + H+ (R00939, EC 1.5.1.3). Catalysed by dihydrofolate reductase: IM660_05885.

## Reaction sequence 2 (genes listed for only part of it)
(1) GTP => (8S)-3',8-Cyclo-7,8-dihydroguanosine 5'-triphosphate. GTP + S-Adenosyl-L-methionine + Reduced acceptor <=> (8S)-3',8-Cyclo-7,8-dihydroguanosine 5'-triphosphate + 5'-Deoxyadenosine + L-Methionine + Acceptor (R09394, EC 4.1.99.22). Catalysed by GTP 3',8-cyclase: moaA (IM660_04030).
(2) (8S)-3',8-Cyclo-7,8-dihydroguanosine 5'-triphosphate => Precursor Z. (8S)-3',8-Cyclo-7,8-dihydroguanosine 5'-triphosphate + H2O <=> Precursor Z + Diphosphate (R11372, EC 4.6.1.17). Catalysed by cyclic pyranopterin monophosphate synthase: moaC (IM660_04060).
(3) Precursor Z => Molybdopterin. Precursor Z + 2 Thiocarboxy-[sulfur-carrier protein] <=> Molybdopterin + 2 Sulfur-carrier protein (R09395, EC 2.8.1.12). Catalysed by molybdopterin synthase catalytic subunit: IM660_04025.
(4) Molybdopterin => Adenylated molybdopterin. Reaction R09726. No gene is listed for this step.
(5) Adenylated molybdopterin => Molybdoenzyme molybdenum cofactor. Adenylated molybdopterin + Molybdate <=> Molybdoenzyme molybdenum cofactor + AMP + H2O (R09735, EC 2.10.1.1). Catalysed by molybdopterin molybdotransferase: IM660_04065, IM660_04390.

## Further reactions
* GTP => 2,5-Diamino-6-(5-phospho-D-ribosylamino)pyrimidin-4(3H)-one. GTP + 4 H2O <=> Formate + 2,5-Diamino-6-(5-phospho-D-ribosylamino)pyrimidin-4(3H)-one + 2 Orthophosphate (R00425, EC 3.5.4.25). Catalysed by 3,4-dihydroxy 2-butanone 4-phosphate synthase / GTP cyclohydrolase II: ribB (IM660_02670).
* Dihydrofolate <=> Folate. Dihydrofolate + NAD+ <=> Folate + NADH + H+ (R02235, EC 1.5.1.3). Catalysed by dihydrofolate reductase: IM660_05885.
* Folate => Tetrahydrofolate. Tetrahydrofolate + 2 NAD+ <=> Folate + 2 NADH + 2 H+ (R00937, EC 1.5.1.3). Catalysed by dihydrofolate reductase: IM660_05885.
* Tetrahydrofolate <=> THF-L-glutamate. ATP + Tetrahydrofolate + L-Glutamate <=> ADP + Orthophosphate + THF-L-glutamate (R00942, EC 6.3.2.17). Catalysed by dihydrofolate synthase / folylpolyglutamate synthase: IM660_07270.
* Folate => Tetrahydrofolate. Tetrahydrofolate + 2 NADP+ <=> Folate + 2 NADPH + 2 H+ (R00940, EC 1.5.1.3). Catalysed by dihydrofolate reductase: IM660_05885.
* Dihydrofolate <=> Folate. Dihydrofolate + NADP+ <=> Folate + NADPH + H+ (R02236, EC 1.5.1.3). Catalysed by dihydrofolate reductase: IM660_05885.
* 4a-Hydroxytetrahydrobiopterin => Dihydrobiopterin. 4a-Hydroxytetrahydrobiopterin <=> Dihydrobiopterin + H2O (R04734, EC 4.2.1.96). Catalysed by 4a-hydroxytetrahydrobiopterin dehydratase: IM660_12915.
* 7,8-Dihydrobiopterin => Tetrahydrobiopterin. Tetrahydrobiopterin + NADP+ <=> 7,8-Dihydrobiopterin + NADPH + H+ (R11765, EC 1.5.1.3). Catalysed by dihydrofolate reductase: IM660_05885.
* Chorismate => 4-Amino-4-deoxychorismate. Chorismate + L-Glutamine <=> 4-Amino-4-deoxychorismate + L-Glutamate (R01716, EC 2.6.1.85). Catalysed by para-aminobenzoate synthetase component II: IM660_00630; para-aminobenzoate synthetase component I: IM660_10100.
* 4-Amino-4-deoxychorismate => 4-Aminobenzoate. 4-Amino-4-deoxychorismate <=> 4-Aminobenzoate + Pyruvate (R05553, EC 4.1.3.38). Catalysed by 4-amino-4-deoxychorismate lyase: IM660_10135.
* THF-polyglutamate <=> THF-polyglutamate. ATP + THF-polyglutamate(n) + L-Glutamate <=> ADP + Orthophosphate + THF-polyglutamate(n+1) (R04241, EC 6.3.2.17). Catalysed by dihydrofolate synthase / folylpolyglutamate synthase: IM660_07270.

## Compounds on the reference map, across all species
GTP; Tetrahydrofolate; 5-Phospho-alpha-D-ribose 1-diphosphate; 4-Hydroxybenzoate; Chorismate; Glycolaldehyde; Dihydrobiopterin; Tetrahydrobiopterin; Dihydrofolate; Folate; 4-Aminobenzoate; Sepiapterin; Dihydropteroate; 5,6,7,8-Tetrahydromethanopterin; 6-(Hydroxymethyl)-7,8-dihydropterin; 2,5-Diamino-6-(5-phospho-D-ribosylamino)pyrimidin-4(3H)-one; Pyrimidodiazepine; 7,8-Dihydrobiopterin; THF-polyglutamate; 6-Pyruvoyltetrahydropterin; 6-Lactoyl-5,6,7,8-tetrahydropterin; 6-Hydroxymethyl-7,8-dihydropterin diphosphate; 7,8-Dihydroneopterin; 7,8-Dihydroneopterin 3'-triphosphate; Formamidopyrimidine nucleoside triphosphate; 2,5-Diaminopyrimidine nucleoside triphosphate; Molybdopterin; Dihydroneopterin phosphate; Neopterin; 7,8-Dihydromethanopterin; 2,5-Diamino-6-(5'-triphosphoryl-3',4'-trihydroxy-2'-oxopentyl)-amino-4-oxopyrimidine; Biopterin; THF-L-glutamate; 4-Amino-4-deoxychorismate; 4a-Hydroxytetrahydrobiopterin; 7-Cyano-7-carbaguanine; 7-Aminomethyl-7-carbaguanine; Molybdoenzyme molybdenum cofactor; Precursor Z; Tetrahydrosarcinapterin; Adenylated molybdopterin; Guanylyl molybdenum cofactor; 6-Carboxy-5,6,7,8-tetrahydropterin; 7-Carboxy-7-carbaguanine; L-threo-Tetrahydrobiopterin; 4-(beta-D-Ribofuranosyl)aniline 5'-phosphate; N-[(7,8-Dihydropterin-6-yl)methyl]-4-(beta-D-ribofuranosyl)aniline 5'-phosphate; 7,8-Dihydroneopterin 2'-phosphate; 7,8-Dihydroneopterin 2',3'-cyclic phosphate; 5,6,7,8-Tetrahydromonapterin; 7,8-Dihydromonapterin; 7,8-Dihydroxanthopterin; 7,8-Dihydromonapterin 3'-triphosphate; 4-(beta-D-Ribofuranosyl)phenol 5'-phosphate; (8S)-3',8-Cyclo-7,8-dihydroguanosine 5'-triphosphate; Cytidylyl molybdenum cofactor; Thio-molybdenum cofactor; 6-(1'-Hydroxy-2'-oxopropyl)-tetrahydropterin

The pathway described above: Folate biosynthesis - Ruania alkalisoli
KEGG pathway halt00790
Class: Metabolism > Metabolism of cofactors and vitamins

## Related pathways
* Purine metabolism; Benzoate degradation; Phenylalanine, tyrosine and tryptophan biosynthesis; One carbon pool by folate; Methane metabolism
